MapMan bin: RNA processing > organelle machinery > pre-RNA splicing > mitochondrial RNA splicing > splicing factor (MISF68)
Species: Zea mays
Database: MapMan bin assignment (MapMan store resource 537)
Identifier: 16.6.1.2.12
Parent bin: RNA processing > organelle machinery > pre-RNA splicing > mitochondrial RNA splicing

Genes assigned to this bin (2):
- Zm00001d033742
- Zm00001d037260
